Histidine metabolism - Flavobacterium oryzicola
KEGG pathway foy00340
Organism: Flavobacterium oryzicola (Prokaryotes > Bacteria > Bacteroidota > Flavobacterium)
Derived from the reference map by orthology, which does not show that the pathway is active here.
Only part of this genome's gene assignments is listed here.
Class: Metabolism > Amino acid metabolism

Reactions
D-erythro-1-(Imidazol-4-yl)glycerol 3-phosphate => 3-(Imidazol-4-yl)-2-oxopropyl phosphate. D-erythro-1-(Imidazol-4-yl)glycerol 3-phosphate <=> 3-(Imidazol-4-yl)-2-oxopropyl phosphate + H2O (R03457, EC 4.2.1.19). Catalysed by imidazoleglycerol-phosphate dehydratase / histidinol-phosphatase: hisB (PQ463_05560).
3-(Imidazol-4-yl)-2-oxopropyl phosphate <=> L-Histidinol phosphate. L-Histidinol phosphate + 2-Oxoglutarate <=> 3-(Imidazol-4-yl)-2-oxopropyl phosphate + L-Glutamate (R03243, EC 2.6.1.9). Catalysed by histidinol-phosphate aminotransferase: hisC (PQ463_05555).
L-Histidinol phosphate => L-Histidinol. L-Histidinol phosphate + H2O <=> L-Histidinol + Orthophosphate (R03013, EC 3.1.3.15). Catalysed by imidazoleglycerol-phosphate dehydratase / histidinol-phosphatase: hisB.
L-Histidinol => L-Histidinal. L-Histidinol + NAD+ <=> L-Histidinal + NADH + H+ (R03012, EC 1.1.1.23). Catalysed by histidinol dehydrogenase: hisD (PQ463_05550).
L-Histidinal => L-Histidine. L-Histidinal + H2O + NAD+ <=> L-Histidine + NADH + H+ (R01163, EC 1.1.1.23). Catalysed by histidinol dehydrogenase: hisD.
